Organism: Calamus simplicifolius
Source: MapMan bin assignment (PLAZA 5.0)

Genes assigned to this bin (3):
- CALSI_Maker00006802
- CALSI_Maker00015195
- CALSI_Maker00042448

MapMan bin: RNA biosynthesis > transcriptional regulation > transcriptional repression > PPD-KIX repressor complex > component PEAPOD
Identifier: 15.5.51.7.1
Parent bin: RNA biosynthesis > transcriptional regulation > transcriptional repression > PPD-KIX repressor complex
